A KEGG organism pathway
Organism: Rhodopirellula baltica (Prokaryotes > Bacteria > Planctomycetota > Rhodopirellula)
Genes are placed on KEGG's reference pathway by orthology. The organism may not use every step.

Genes
- RB2470: putative colanic acid biosynthesis acetyltransferase [K03818; EC 2.3.1.-]
- RB3817: alginate o-acetyltransferase algI [K19294]
- RB5098: serine acetyltransferase, plasmid [K00640; EC 2.3.1.30]

This pathway is Exopolysaccharide biosynthesis - Rhodopirellula baltica.
KEGG pathway rba00543
Class: Metabolism > Glycan biosynthesis and metabolism
